EMBL GEMs Flavobacterium subsaxonicum WB 4 1 42 DSM 21790: Aromatic Compound degradation
Organism: Flavobacterium subsaxonicum WB 4 1 42 DSM 21790
4 reactions and 1 gene.
The model file names no subsystems; reactions are grouped by the subsystem or pathway that their identifiers have in BiGG, VMH, KEGG or MetaCyc, so a group may be only a fragment of its pathway.

1. Benzoate CoA ligase, EC 6.2.1.25
   ATP + CoA + 4 H+ + Benzoate → AMP + Diphosphate + Benzoyl-CoA  (cytosol)
   Genes: WP_026992152.1

2. Benzoylsuccinyl-CoA thiolase
   CoA + 4 H+ + O-Succinylbenzoyl-CoA ⇌ Succinyl-CoA + Benzoyl-CoA  (cytosol)

3. Succinyl:4-hydroxybenzoate CoA transferase
   4-Hydroxybenzoate + Succinyl-CoA ⇌ Succinate + 4 hydroxybenoyl CoA  (cytosol)

4. 4-hydroxybenzoate--coenzyme A ligase, EC 6.2.1.27
   4-Hydroxybenzoate + ATP + CoA → AMP + Diphosphate + 4 hydroxybenoyl CoA  (cytosol)
   Genes: WP_026992152.1